Fatty acid activation in Celeribacter indicus P73
Subsystem of EMBL GEMs Celeribacter indicus P73, a genome-scale metabolic model of Celeribacter indicus P73. It holds 4 reactions and 1 gene.
The model file names no subsystems; reactions are grouped by the subsystem or pathway that their identifiers have in BiGG, VMH, KEGG or MetaCyc, so a group may be only a fragment of its pathway.

reaction | equation | compartment | EC | gene rule | PMID
FACOAL160: Fatty acid  CoA ligase  hexadecanoate | ATP + CoA + Hexadecanoate (n-C16:0) -> AMP + Palmitoyl-CoA (n-C16:0CoA) + Diphosphate | cytosol | 6.2.1.3 | WP_043868681.1 | -
FACOAL161: Fatty acid  CoA ligase  hexadecenoate | ATP + CoA + Hexadecenoate (n-C16:1) -> AMP + Hexadecenoyl-CoA (n-C16:1CoA) + Diphosphate | cytosol | - | WP_043868681.1 | -
FACOAL180: Fatty acid  CoA ligase  octadecanoate | ATP + CoA + Octadecanoate (n-C18:0) -> AMP + Diphosphate + Stearoyl-CoA (n-C18:0CoA) | cytosol | 6.2.1.3 | - | -
FACOAL181: Fatty acid  CoA ligase  octadecenoate | ATP + CoA + Octadecenoate (n-C18:1) -> AMP + Octadecenoyl-CoA (n-C18:1CoA) + Diphosphate | cytosol | - | WP_043868681.1 | -